Organism: Marinomonas communis. Proteins placed by automatic annotation (unreviewed entries).

Sub-pathway: isopentenyl diphosphate from 1-deoxy-D-xylulose 5-phosphate
Step 1 of 6: 1-deoxy-D-xylulose-5-phosphate reductoisomerase (EC 1.1.1.267). Genes: dxr (C8D85_2358, A0A4R6X0H0)
  2-C-methyl-D-erythritol 4-phosphate + NADP(+) = 1-deoxy-D-xylulose 5-phosphate + NADPH + H(+) [RHEA:13717]
Step 2 of 6: 2-C-methyl-D-erythritol 4-phosphate cytidylyltransferase (EC 2.7.7.60). Genes: ispD (C8D85_2316, A0A4R6X7T1)
  2-C-methyl-D-erythritol 4-phosphate + CTP + H(+) = 4-CDP-2-C-methyl-D-erythritol + diphosphate [RHEA:13429]
Step 3 of 6: 4-(cytidine 5'-diphospho)-2-C-methyl-D-erythritol kinase (EC 2.7.1.148). Genes: ispE (C8D85_2285, A0A4R6X9C4)
  4-CDP-2-C-methyl-D-erythritol + ATP = 4-CDP-2-C-methyl-D-erythritol 2-phosphate + ADP + H(+) [RHEA:18437]
Step 4 of 6: 2-C-methyl-D-erythritol 2,4-cyclodiphosphate synthase (EC 4.6.1.12). Genes: ispF (C8D85_2317, A0A4R6X3C1)
  4-CDP-2-C-methyl-D-erythritol 2-phosphate = 2-C-methyl-D-erythritol 2,4-cyclic diphosphate + CMP [RHEA:23864]
Step 5 of 6: (E)-4-hydroxy-3-methylbut-2-enyl-diphosphate synthase (flavodoxin) (EC 1.17.7.3). Genes: ispG (C8D85_2775, A0A4R6X5C8)
  (2E)-4-hydroxy-3-methylbut-2-enyl diphosphate + oxidized [flavodoxin] + H2O + 2 H(+) = 2-C-methyl-D-erythritol 2,4-cyclic diphosphate + reduced [flavodoxin] [RHEA:43604]
Step 6 of 6: 4-hydroxy-3-methylbut-2-enyl diphosphate reductase (EC 1.17.7.4). Genes: ispH (C8D85_3586, A0A4R6X6J1)
  isopentenyl diphosphate + 2 oxidized [2Fe-2S]-[ferredoxin] + H2O = (2E)-4-hydroxy-3-methylbut-2-enyl diphosphate + 2 reduced [2Fe-2S]-[ferredoxin] + 2 H(+) [RHEA:24488]
  dimethylallyl diphosphate + 2 oxidized [2Fe-2S]-[ferredoxin] + H2O = (2E)-4-hydroxy-3-methylbut-2-enyl diphosphate + 2 reduced [2Fe-2S]-[ferredoxin] + 2 H(+) [RHEA:24825]

Pathway: isopentenyl diphosphate biosynthesis via DXP pathway (isoprenoid biosynthesis) in Marinomonas communis.
